Sulfur metabolism - Hibiscus syriacus (Rose-of-Sharon)
KEGG pathway hsyr00920
Organism: Hibiscus syriacus (Rose-of-Sharon) (Eukaryotes > Plants > Eudicots > Mallow family)
Derived from the reference map by orthology, which does not show that the pathway is active here.
Class: Metabolism > Energy metabolism

Assimilatory sulfate reduction, plants, sulfate => H2S (module M00987, complete in this genome):
(1) Sulfate <=> Adenylyl sulfate. ATP + Sulfate <=> Diphosphate + Adenylyl sulfate (R00529, EC 2.7.7.4). Catalysed by 3'-phosphoadenosine 5'-phosphosulfate synthase: 120189938, 120198732, 120204835, 120213847, 120218275.
(2) Adenylyl sulfate => Sulfite. AMP + Sulfite + Glutathione disulfide <=> Adenylyl sulfate + 2 Glutathione (R05717, EC 1.8.4.9). Catalysed by adenylyl-sulfate reductase (glutathione): 120131916, 120175371, 120190639, 120208754.
(3) Sulfite <=> Hydrogen sulfide. Hydrogen sulfide + 6 Oxidized ferredoxin + 3 H2O <=> Sulfite + 6 Reduced ferredoxin + 6 H+ (R00859, EC 1.8.7.1). Catalysed by sulfite reductase (ferredoxin): 120131968, 120162076, 120209954.

Cysteine biosynthesis, serine => cysteine (module M00021, complete in this genome):
(1) L-Serine => O-Acetyl-L-serine. L-Serine + Acetyl-CoA <=> O-Acetyl-L-serine + CoA (R00586, EC 2.3.1.30). Catalysed by serine O-acetyltransferase: 120118664, 120126565, 120160459, 120164678, 120169298, 120205122.
(2) O-Acetyl-L-serine + Hydrogen sulfide => L-Cysteine. O-Acetyl-L-serine + Hydrogen sulfide <=> L-Cysteine + Acetate (R00897, EC 2.5.1.47). Catalysed by cysteine synthase: 120124683, 120138963, 120143542, 120146188, 120151382, 120162508, 120162510, 120162556, 120175260, 120206766, 120219541; L-3-cyanoalanine synthase/ cysteine synthase: 120181544.

Further reactions:
Adenylyl sulfate => 3'-Phosphoadenylyl sulfate. ATP + Adenylyl sulfate <=> ADP + 3'-Phosphoadenylyl sulfate (R00509, EC 2.7.1.25). Catalysed by adenylylsulfate kinase: 120118900, 120122717, 120130584, 120138238, 120141694, 120152247, 120163824, 120164936, 120173353, 120184024, 120202963; 3'-phosphoadenosine 5'-phosphosulfate synthase: 120189938, 120198732, 120204835, 120213847, 120218275.
Sulfate <=> Adenylyl sulfate. ADP + Sulfate <=> Orthophosphate + Adenylyl sulfate (R00530, EC 2.7.7.5). Catalysed by sulfate adenylyltransferase (ADP) / adenylylsulfatase: 120117115, 120142285, 120199243, 120210193.
Adenylyl sulfate => Sulfate. Adenylyl sulfate + H2O <=> AMP + Sulfate (R00531, EC 3.6.2.1). Catalysed by sulfate adenylyltransferase (ADP) / adenylylsulfatase: 120117115, 120142285, 120199243, 120210193.
3'-Phosphoadenylyl sulfate => Adenylyl sulfate. 3'-Phosphoadenylyl sulfate + H2O <=> Adenylyl sulfate + Orthophosphate (R00508, EC 3.1.3.7). Catalysed by 3'(2'), 5'-bisphosphate nucleotidase: 120127842, 120137043, 120151912, 120164989, 120194672, 120217796; 3'(2'), 5'-bisphosphate nucleotidase / inositol polyphosphate 1-phosphatase: 120140200, 120166767, 120175251.
Sulfite => Sulfate. Sulfite + Oxygen + H2O <=> Sulfate + Hydrogen peroxide (R00533, EC 1.8.3.1). Catalysed by sulfite oxidase: 120123576, 120136540, 120140226, 120214355.
O-Succinyl-L-homoserine + Hydrogen sulfide => Succinate + L-Homocysteine. O-Succinyl-L-homoserine + Hydrogen sulfide <=> L-Homocysteine + Succinate (R01288, EC 2.5.1.48). Catalysed by cystathionine gamma-synthase: 120131071, 120146404, 120147413.
S-Sulfanylglutathione => Sulfite. S-Sulfanylglutathione + Oxygen + H2O <=> Glutathione + Sulfite (R08678, EC 1.13.11.18). Catalysed by sulfur dioxygenase: 120123836, 120127880, 120159138, 120160424.
Methanethiol => Hydrogen sulfide. Methanethiol + Oxygen + H2O <=> Hydrogen sulfide + Formaldehyde + Hydrogen peroxide (R01851, EC 1.8.3.4). Catalysed by methanethiol oxidase: 120115176, 120119354, 120128312, 120179802, 120218187.
Thiosulfate => Sulfite. Thiosulfate + Cyanide ion <=> Sulfite + Thiocyanate (R01931, EC 2.8.1.1). Catalysed by thiosulfate/3-mercaptopyruvate sulfurtransferase: 120121587, 120141441, 120162228.

Modules complete in this genome:
Cysteine biosynthesis, serine => cysteine (M00021)
Assimilatory sulfate reduction, plants, sulfate => H2S (M00987)
